Organism: Ooceraea biroi. Proteins placed by automatic annotation (unreviewed entries).

Member: 3-hydroxyisobutyrate dehydrogenase (EC 1.1.1.31). Genes: X777_03580 (A0A026WLY7)
  3-hydroxy-2-methylpropanoate + NAD(+) = 2-methyl-3-oxopropanoate + NADH + H(+) [RHEA:17681]
Member: 3-hydroxyisobutyryl-CoA hydrolase (EC 3.1.2.4). Genes: X777_01779 (A0A026WMN3)
  3-hydroxy-2-methylpropanoyl-CoA + H2O = 3-hydroxy-2-methylpropanoate + CoA + H(+) [RHEA:20888]

Pathway: L-valine degradation (amino-acid degradation) in Ooceraea biroi.
